uracil and uridine salvage I

Organism: Streptococcus pneumoniae TIGR4
Source: SPNE170187Cyc 17.0 (computationally predicted pathway/genome database)

Reaction steps:
1. phosphate + uridine => α-D-ribose-1-phosphate + uracil (EC 2.4.2.2, 2.4.2.3; URPHOS-RXN)
   enzyme: pyrimidine-nucleoside phosphorylase, encoded by SP_0842; located in cytoplasm
2. 5-phospho-α-D-ribose 1-diphosphate + uracil => diphosphate + uridine-5'-monophosphate (EC 2.4.2.9; URACIL-PRIBOSYLTRANS-RXN)
   enzyme: uracil phosphoribosyltransferase, encoded by upp (SP_0745); located in cytoplasm
   enzyme: bifunctional pyrimidine regulatory protein PyrR/uracil phosphoribosyltransferase, encoded by SP_1278; located in cytoplasm

Genes (3): SP_0842, upp, SP_1278

Identifier: PWY-7183
Pathway class: Pyrimidine Nucleotides Salvage
Evidence: computational
